DAP12 signaling

Organism: Xenopus tropicalis
Source: Reactome R-XTR-2424491

Inferred computationally, by protein orthology, from the curated human pathway; names of forms and residue numbers follow that pathway's proteins.

PMID: 17110943, 17220916, 15884055

Part of: DAP12 interactions

Steps, following the curated links (steps without a link are placed after those that make their inputs):

Step 1. Phosphorylation of PLC-gamma by p-BTK/p-SYK
Equation: 4 ATP [cytosol] + p-5Y-LAT:GRB2:SOS1:GADS:p-3Y-SLP-76:PLCG:VAV:p-Y223,Y551-BTK [plasma membrane] => 4 ADP [cytosol] + p-5Y-LAT:GRB2:SOS:GADS:p-3Y-SLP-76:p-2Y-BTK:VAV:p-PLCG [plasma membrane]
Catalysed by: p-5Y-LAT:GRB2:SOS1:GADS:p-3Y-SLP-76:PLCG:VAV:p-Y223,Y551-BTK [plasma membrane], protein tyrosine kinase activity (active unit: p-SYK,p-BTK) (EC 2.7.10.2)
Where:
  p-5Y-LAT:GRB2:SOS1:GADS:p-3Y-SLP-76:PLCG:VAV:p-Y223,Y551-BTK = complex of VAV3, p-Y223,Y551-BTK (btk), p-5Y-LAT:p-SHC1:GRB2:SOS1:GADS:p-Y113,Y128,Y145-SLP-76:PLCG, PIP3
  p-Y223,Y551-BTK (btk): with O4'-phospho-L-tyrosine at 223, O4'-phospho-L-tyrosine at 551
  p-5Y-LAT:p-SHC1:GRB2:SOS1:GADS:p-Y113,Y128,Y145-SLP-76:PLCG = complex of p-5Y-LAT:p-SHC1:GRB2:SOS1, PLC gamma1,2, GADS:p-Y113,Y128,Y145-SLP-76
  p-5Y-LAT:p-SHC1:GRB2:SOS1 = complex of p-SHC1:GRB2:SOS, Ghost homologue of p-5Y-LAT-2
  p-SHC1:GRB2:SOS = complex of GRB2-1:SOS1, Ghost homologue of p-Y239,Y240,Y317-SHC1-2
  GRB2-1:SOS1 = complex of SOS1, GRB2-1
  PLC gamma1,2 = any of PLCG1, PLCG2
  GADS:p-Y113,Y128,Y145-SLP-76 = complex of GRAP2, phospho-lcp2
  phospho-lcp2: with O4'-phospho-L-tyrosine at 113, O4'-phospho-L-tyrosine at 128, O4'-phospho-L-tyrosine at 145
  PIP3 = 1-phosphatidyl-1D-myo-inositol 3,4,5-trisphosphate(7-)
  p-5Y-LAT:GRB2:SOS:GADS:p-3Y-SLP-76:p-2Y-BTK:VAV:p-PLCG = complex of VAV3, p-Y223,Y551-BTK (btk), p-5Y-LAT:p-SHC1:GRB2:SOS1:GADS:p-Y113,Y128,Y145-SLP-76:p-PLCG, PIP3
  p-5Y-LAT:p-SHC1:GRB2:SOS1:GADS:p-Y113,Y128,Y145-SLP-76:p-PLCG = complex of p-4Y-PLCG, p-5Y-LAT:p-SHC1:GRB2:SOS1, GADS:p-Y113,Y128,Y145-SLP-76
  p-4Y-PLCG = any of p-4Y-PLCG2, phospho-plcg1 {O4'-phospho-L-tyrosine at 472, O4'-phospho-L-tyrosine at 771, O4'-phospho-L-tyrosine at 783, O4'-phospho-L-tyrosine at 1253}
  p-4Y-PLCG2: with O4'-phospho-L-tyrosine at 753, O4'-phospho-L-tyrosine at 759, O4'-phospho-L-tyrosine at 1217, O4'-phospho-L-tyrosine at 1197
PMID: 15184383, 8657103, 11507089, 1708307, 21659545
Followed by: step 2

Step 2. Release of p-PLCG1
Equation: p-5Y-LAT:GRB2:SOS:GADS:p-3Y-SLP-76:p-2Y-BTK:VAV:p-PLCG => p-4Y-PLCG + p-5Y-LAT:GRB2:SOS:GADS:p-3Y-SLP-76:p-2Y-BTK:VAV
Compartment: plasma membrane
Where:
  p-5Y-LAT:GRB2:SOS:GADS:p-3Y-SLP-76:p-2Y-BTK:VAV = complex of VAV3, p-Y223,Y551-BTK (btk), p-5Y-LAT:p-SHC1:GRB2:SOS1, GADS:p-Y113,Y128,Y145-SLP-76, PIP3
PMID: 2374928, 11048639, 12911816

Step 3. Recruitment of GADS:SLP-76 to p-5Y-LAT
Equation: GADS:SLP76 [cytosol] + p-5Y-LAT:p-SHC1:GRB2:SOS1 [plasma membrane] => p-5Y-LAT:p-SHC1:GRB2:SOS1:GADS:SLP76 [plasma membrane]
Where:
  GADS:SLP76 = complex of GRAP2, LCP2
  p-5Y-LAT:p-SHC1:GRB2:SOS1:GADS:SLP76 = complex of GADS:SLP76, p-5Y-LAT:p-SHC1:GRB2:SOS1
PMID: 11607830, 10224278, 12496416, 10021361, 11390650, 15065860, 16467851
Followed by: step 4

Step 4. Recruitment of PLC-gamma to SLP-76 and p-5Y-LAT
Equation: PLC gamma1,2 [cytosol] + p-5Y-LAT:p-SHC1:GRB2:SOS1:GADS:SLP76 [plasma membrane] => p-5Y-LAT:p-SHC1:GRB2:SOS1:GADS:SLP76:PLCG [plasma membrane]
Where:
  p-5Y-LAT:p-SHC1:GRB2:SOS1:GADS:SLP76:PLCG = complex of PLC gamma1,2, p-5Y-LAT:p-SHC1:GRB2:SOS1:GADS:SLP76
PMID: 9830044, 16081816, 12496416, 11390650, 12640123, 12471105, 15065860, 20484116, 10811803

Step 5. SOS mediated nucleotide exchange of RAS (SHC)
Equation: GTP [cytosol] + p21 RAS:GDP [plasma membrane] => GDP [cytosol] + p21 RAS:GTP [plasma membrane]
Catalysed by: p-5Y-LAT:p-SHC1:GRB2:SOS1 [plasma membrane], guanyl-nucleotide exchange factor activity (active unit: SOS1)
Where:
  p21 RAS:GDP = complex of GDP, Ghost homologue of mature p21 RAS
  p21 RAS:GTP = complex of GTP, Ghost homologue of mature p21 RAS
PMID: 9690470

Step 6. Recruitment of VAV and BTK to p-SLP-76
Equation: VAV3 [cytosol] + BTK [cytosol] + PIP3 [plasma membrane] + p-5Y-LAT:p-SHC1:GRB2:SOS1:GADS:p-Y113,Y128,Y145-SLP-76:PLCG [plasma membrane] => p-5Y-LAT:GRB2:SOS1:GADS:p-Y113,Y128,Y145-SLP-76:PLCG:VAV:BTK:PIP3 [plasma membrane]
Where:
  p-5Y-LAT:GRB2:SOS1:GADS:p-Y113,Y128,Y145-SLP-76:PLCG:VAV:BTK:PIP3 = complex of VAV3, BTK, PIP3, p-5Y-LAT:p-SHC1:GRB2:SOS1:GADS:p-Y113,Y128,Y145-SLP-76:PLCG
PMID: 10934226, 12640123, 15365099, 21659545

Members (8): btk, grap2, grb2, lcp2, plcg1, plcg2, sos1, vav3